Organism: Musicola paradisiaca Ech703, genome GCF_000023545.1 (Gammaproteobacteria); 9 of 13 orthologous groups of one pathway present.

- PanB, Ketopantoate hydroxymethyltransferase (COG0413; EC 2.1.2.11): DD703_RS14060 (WP_015854505.1, 264 aa)
- PanE, Ketopantoate reductase (COG1893; EC 1.1.1.169): DD703_RS04735 (WP_035049446.1, 296 aa), DD703_RS14410 (WP_015854567.1, 302 aa)
- PanD, Aspartate 1-decarboxylase (COG0853; EC 4.1.1.11): DD703_RS14070 (WP_015854507.1, 126 aa)
- GadA, Aspartate 1-decarboxylase (COG0076; EC 4.1.1.11): DD703_RS01775 (WP_012763991.1, 448 aa)
- PanC, Pantothenate synthetase (pantoate--beta-alanine ligase, AMP-forming) (COG0414; EC 6.3.2.1): DD703_RS14065 (WP_015854506.1, 284 aa)
- CoaA, Pantothenate kinase (COG1072; EC 2.7.1.33): DD703_RS18660 (WP_015855387.1, 316 aa)
- CoaBC, Phosphopantothenoylcysteine synthetase (COG0452; EC 4.1.1.36;EC 6.3.2.5): DD703_RS00780 (WP_012763798.1, 411 aa)
- CoaD, Phosphopantetheine adenylyltransferase (COG0669; EC 2.7.7.3): DD703_RS00810 (WP_012763804.1, 159 aa)
- CoaE, Dephospho-CoA kinase (COG0237; EC 2.7.1.24): DD703_RS03340 (WP_012764292.1, 208 aa)
Not found in this genome: aPPS (COG1701), PanK (COG5146), PoK (COG1829), CAB4 (COG1019)

Pathway or system: Pantothenate/CoA biosynthesis.
